Pathway: ATP-dependent chromatin remodeling - Stylophora pistillata (Smooth Cauliflower Coral)
KEGG pathway spis03082
Organism: Stylophora pistillata (Smooth Cauliflower Coral) (Eukaryotes > Animals > other Eumetazoa > Cnidarians)
Genes are placed on KEGG's reference pathway by orthology. The organism may not use every step.
Class: Genetic Information Processing > Chromosome

Genes
111326425: SWI/SNF-related matrix-associated actin-dependent regulator of chromatin subfamily A member 5-like [K11654; EC 5.6.2.-]
111324029: bromodomain adjacent to zinc finger domain protein 1A-like [K11655]
111337660: tyrosine-protein kinase BAZ1B-like [K11658]
111320831: bromodomain adjacent to zinc finger domain protein 2B-like isoform X1 [K26167]
111328064: chromatin accessibility complex protein 1-like isoform X1 [K11656]
111339442: DNA polymerase epsilon subunit 3-like [K02326; EC 2.7.7.7]
111342459: uncharacterized protein LOC111342459 [K11657]
111322543: histone-binding protein RBBP7 [K10752]
111334355: chromatin complexes subunit BAP18-like isoform X1 [K23406]
111333099: inorganic pyrophosphatase-like [K11726; EC 3.6.1.1]
111330242: cat eye syndrome critical region protein 2-like [K25830]
111326115: histone deacetylase 1-like [K06067; EC 3.5.1.98]
111324669: methyl-CpG-binding domain protein 3-like [K11590]
111324970: metastasis-associated protein MTA3-like [K11660]
111328339: transcriptional repressor p66-alpha-like [K23194]
111321781: cyclin-dependent kinase 2-associated protein 1-like [K26454]
111340010: transcription activator BRG1-like isoform X1 [K11647; EC 5.6.2.-]
111322672: SWI/SNF-related matrix-associated actin-dependent regulator of chromatin subfamily B member 1-like [K11648]
111323579: LOW QUALITY PROTEIN: SWI/SNF complex subunit SMARCC2-like [K11649]
111327402: SWI/SNF-related matrix-associated actin-dependent regulator of chromatin subfamily D member 1-like [K11650]
111331927: LOW QUALITY PROTEIN: SWI/SNF-related matrix-associated actin-dependent regulator of chromatin subfamily E member 1-like [K11651]
111329638: actin-like protein 6B isoform X1 [K11652]
111330118: B-cell CLL/lymphoma 7 protein family member A-like [K25605]
111337015: protein SSXT-like [K15623]
111333575: AT-rich interactive domain-containing protein 1B-like isoform X1 [K11653]
111336723: zinc finger protein DPF3-like [K13196, K22198]
111342391: AT-rich interactive domain-containing protein 2-like [K11765]
111325110: LOW QUALITY PROTEIN: protein polybromo-1-like [K11757]
111326841: bromodomain-containing protein 7-like [K11723]
111330911: PHD finger protein 10-like [K22197]
111320937: DNA helicase INO80-like [K11665; EC 5.6.2.-]
111324597: INO80 complex subunit B-like [K11666]
111342507: INO80 complex subunit C-like [K11667]
111323463: INO80 complex subunit D-like isoform X1 [K11668]
111336969: INO80 complex subunit E-like isoform X1 [K11669]
111328069: nuclear factor related to kappa-B-binding protein-like [K11671]
111344142: microspherule protein 1-like [K11674]
111328894: ubiquitin carboxyl-terminal hydrolase isozyme L5-like [K05610; EC 3.4.19.12]
111342088: ruvB-like 1 [K04499; EC 5.6.2.4]
111332680: ruvB-like 2 [K11338; EC 5.6.2.3]
111339888: actin-related protein 5-like [K11672]
111333995: actin-related protein 8-like [K11673]
111329110: transcriptional repressor protein YY1-like isoform X1 [K09201]
111327743: FACT complex subunit SSRP1-A-like isoform X1 [K11680]
111324634: helicase SRCAP-like [K11661; EC 5.6.2.-]
111319321: LOW QUALITY PROTEIN: DNA methyltransferase 1-associated protein 1-like [K11324]
111343152: YEATS domain-containing protein 4-like [K11341]
111336110: vacuolar protein sorting-associated protein 72 homolog [K11664]
111338984: late histone H2A.2.2 [K11251]
111323059: histone H2A-like [K11251]
111345473: histone H2A-like [K11251]
111345474: histone H2A-like [K11251]
111329427: core histone macro-H2A.1-like [K11251]
111331530: histone H2A-like [K11251]
111331531: histone H2A-like [K11251]
111331532: histone H2A-like [K11251]
111331534: histone H2A-like [K11251]
111339046: histone H2A-like [K11251]
111333217: histone H2A [K11251]
111335316: histone H2A-like [K11251]
111336400: histone H2A.V isoform X1 [K11251]
111339578: late histone H2A.2.2-like [K11251]
111341551: histone H2A-like [K11251]
111326760: actin-related protein 6-like [K11662]
111335721: zinc finger HIT domain-containing protein 1-like [K11663]
111327439: transformation/transcription domain-associated protein-like isoform X1 [K08874]
111335470: mortality factor 4-like protein 1 [K11339]
111336784: MRG/MORF4L-binding protein-like isoform X1 [K11343]
111335542: bromodomain-containing protein 8-like [K11321]
111341158: inhibitor of growth protein 3-like [K11319]
111340792: enhancer of polycomb homolog 1-like isoform X1 [K11322]
111333599: chromatin modification-related protein MEAF6-like [K11344]
111327983: histone acetyltransferase KAT5-like [K11304; EC 2.3.1.48]
